Organism: Eremococcus coleocola ACS-139-V-Col8. Proteins placed by automatic annotation (unreviewed entries).

Sub-pathway: GMP from XMP (L-Gln route)
Step 1 of 1: GMP synthase (glutamine-hydrolyzing) (EC 6.3.5.2). Genes: guaA (HMPREF9257_0399, E4KRA0)
  XMP + L-glutamine + ATP + H2O = GMP + L-glutamate + AMP + diphosphate + 2 H(+) [RHEA:11680]

Pathway: GMP biosynthesis (purine metabolism) in Eremococcus coleocola ACS-139-V-Col8.
